MapMan bin: Cellular respiration > glycolysis > cytosolic glycolysis > pyruvate kinase
Species: Setaria italica
Database: MapMan bin assignment (PLAZA 5.0)
Identifier: 2.1.1.8
Parent bin: Cellular respiration > glycolysis > cytosolic glycolysis

Genes assigned to this bin (3):
- Seita.3G015600
- Seita.5G041600
- Seita.9G419300
